Heparan sulfate degradation in Homo sapiens
Subsystem of ecHumanGEM (ecModels, model), a genome-scale metabolic model of Homo sapiens. It holds 39 reactions and 13 genes.

1. (arm) (arm_HMR_7225)
   H2O + heparan sulfate proteoglycan → pmet_HMR_7225  (lysosome)
   Genes: HPSE2 or HPSE

2. (No1) (HMR_7225No1)
   pmet_HMR_7225 [lysosome] + 7.9365e-05 prot_Q8WWQ2 [cytosol] → L-serine [lysosome] + heparan sulfate, free chain [lysosome]
   Genes: HPSE2

3. (No1) (HMR_7226No1)
   H2O [lysosome] + heparan sulfate, free chain [lysosome] + 1.6534e-05 prot_P15586 [cytosol] → H+ [lysosome] + heparan sulfate, degradation product 1 [lysosome] + sulfate [lysosome]
   Genes: GNS

4. (No1) (HMR_7227No1)
   H2O [lysosome] + heparan sulfate, degradation product 1 [lysosome] + 7.0146e-10 prot_P51688 [cytosol] → H+ [lysosome] + heparan sulfate, degradation product 2 [lysosome] + sulfate [lysosome]
   Genes: SGSH

5. (No1) (HMR_7228No1)
   acetyl-CoA [cytosol] + heparan sulfate, degradation product 2 [lysosome] + 7.215e-06 prot_Q68CP4 [cytosol] → CoA [cytosol] + H+ [lysosome] + heparan sulfate, degradation product 3 [lysosome]
   Genes: HGSNAT

6. (No1) (HMR_7229No1)
   H2O [lysosome] + heparan sulfate, degradation product 3 [lysosome] + 6.2704e-07 prot_P54802 [cytosol] → heparan sulfate, degradation product 4 [lysosome] + N-acetylglucosamine [lysosome]
   Genes: NAGLU

7. (No1) (HMR_7230No1)
   H2O [lysosome] + heparan sulfate, degradation product 4 [lysosome] + 0.00033467 prot_P35475 [cytosol] → heparan sulfate, degradation product 5 [lysosome] + L-iduronic acid [lysosome]
   Genes: IDUA

8. (No1) (HMR_7231No1)
   H2O [lysosome] + heparan sulfate, degradation product 5 [lysosome] + 1.6534e-05 prot_P15586 [cytosol] → H+ [lysosome] + heparan sulfate, degradation product 6 [lysosome] + sulfate [lysosome]
   Genes: GNS

9. (No1) (HMR_7232No1)
   H2O [lysosome] + heparan sulfate, degradation product 6 [lysosome] + 7.0146e-10 prot_P51688 [cytosol] → H+ [lysosome] + heparan sulfate, degradation product 7 [lysosome] + sulfate [lysosome]
   Genes: SGSH

10. (No1) (HMR_7233No1)
   acetyl-CoA [cytosol] + heparan sulfate, degradation product 7 [lysosome] + 7.215e-06 prot_Q68CP4 [cytosol] → CoA [cytosol] + H+ [lysosome] + heparan sulfate, degradation product 8 [lysosome]
   Genes: HGSNAT

11. (No1) (HMR_7234No1)
   H2O [lysosome] + heparan sulfate, degradation product 8 [lysosome] + 6.2704e-07 prot_P54802 [cytosol] → heparan sulfate, degradation product 9 [lysosome] + N-acetylglucosamine [lysosome]
   Genes: NAGLU

12. (arm) (arm_HMR_7235)
   H2O + heparan sulfate, degradation product 9 → pmet_HMR_7235  (lysosome)
   Genes: KL or GUSB

13. (No1) (HMR_7235No1)
   1.0064e-06 prot_Q9UEF7 [cytosol] + pmet_HMR_7235 [lysosome] → glucuronate [lysosome] + heparan sulfate, degradation product 10 [lysosome]
   Genes: KL

14. HMR_7236
   H2O + heparan sulfate, degradation product 10 → H+ + heparan sulfate, degradation product 11 + sulfate  (lysosome)

15. (No1) (HMR_7237No1)
   H2O [lysosome] + heparan sulfate, degradation product 11 [lysosome] + 1.6534e-05 prot_P15586 [cytosol] → H+ [lysosome] + heparan sulfate, degradation product 12 [lysosome] + sulfate [lysosome]
   Genes: GNS

16. (No1) (HMR_7238No1)
   H2O [lysosome] + heparan sulfate, degradation product 12 [lysosome] + 7.0146e-10 prot_P51688 [cytosol] → H+ [lysosome] + heparan sulfate, degradation product 13 [lysosome] + sulfate [lysosome]
   Genes: SGSH

17. (No1) (HMR_7239No1)
   acetyl-CoA [cytosol] + heparan sulfate, degradation product 13 [lysosome] + 7.215e-06 prot_Q68CP4 [cytosol] → CoA [cytosol] + H+ [lysosome] + heparan sulfate, degradation product 14 [lysosome]
   Genes: HGSNAT

18. (No1) (HMR_7240No1)
   H2O [lysosome] + heparan sulfate, degradation product 14 [lysosome] + 6.2704e-07 prot_P54802 [cytosol] → heparan sulfate, degradation product 15 [lysosome] + N-acetylglucosamine [lysosome]
   Genes: NAGLU

19. (No1) (HMR_7241No1)
   H2O [lysosome] + heparan sulfate, degradation product 15 [lysosome] + 1.6534e-05 prot_P22304 [cytosol] → H+ [lysosome] + heparan sulfate, degradation product 16 [lysosome] + sulfate [lysosome]
   Genes: IDS

20. (No1) (HMR_7242No1)
   H2O [lysosome] + heparan sulfate, degradation product 16 [lysosome] + 0.00033467 prot_P35475 [cytosol] → heparan sulfate, degradation product 17 [lysosome] + L-iduronic acid [lysosome]
   Genes: IDUA

21. HMR_7243
   H2O + heparan sulfate, degradation product 17 → H+ + heparan sulfate, degradation product 18 + sulfate  (lysosome)

22. (No1) (HMR_7244No1)
   H2O [lysosome] + heparan sulfate, degradation product 18 [lysosome] + 7.0146e-10 prot_P51688 [cytosol] → H+ [lysosome] + heparan sulfate, degradation product 19 [lysosome] + sulfate [lysosome]
   Genes: SGSH

23. (No1) (HMR_7245No1)
   acetyl-CoA [cytosol] + heparan sulfate, degradation product 19 [lysosome] + 7.215e-06 prot_Q68CP4 [cytosol] → CoA [cytosol] + H+ [lysosome] + heparan sulfate, degradation product 20 [lysosome]
   Genes: HGSNAT

24. (No1) (HMR_7246No1)
   H2O [lysosome] + heparan sulfate, degradation product 20 [lysosome] + 6.2704e-07 prot_P54802 [cytosol] → heparan sulfate, degradation product 21 [lysosome] + N-acetylglucosamine [lysosome]
   Genes: NAGLU

25. (No1) (HMR_7247No1)
   H2O [lysosome] + heparan sulfate, degradation product 21 [lysosome] + 1.6534e-05 prot_P22304 [cytosol] → H+ [lysosome] + heparan sulfate, degradation product 22 [lysosome] + sulfate [lysosome]
   Genes: IDS

26. (No1) (HMR_7248No1)
   H2O [lysosome] + heparan sulfate, degradation product 22 [lysosome] + 0.00033467 prot_P35475 [cytosol] → heparan sulfate, degradation product 23 [lysosome] + L-iduronic acid [lysosome]
   Genes: IDUA

27. HMR_7249
   H2O + heparan sulfate, degradation product 23 → H+ + heparan sulfate, degradation product 24 + sulfate  (lysosome)

28. (No1) (HMR_7250No1)
   H2O [lysosome] + heparan sulfate, degradation product 24 [lysosome] + 6.2704e-07 prot_P54802 [cytosol] → heparan sulfate, degradation product 25 [lysosome] + N-acetylglucosamine [lysosome]
   Genes: NAGLU

29. HMR_7251
   3 H2O + heparan sulfate, degradation product 25 → D-xylose + 2 galactose + glucuronate  (lysosome)

30. (No2) (HMR_7235No2)
   1.0064e-06 prot_P08236 [cytosol] + pmet_HMR_7235 [lysosome] → glucuronate [lysosome] + heparan sulfate, degradation product 10 [lysosome]
   Genes: GUSB

31. (No2) (HMR_7225No2)
   pmet_HMR_7225 [lysosome] + 7.9365e-05 prot_Q9Y251 [cytosol] → L-serine [lysosome] + heparan sulfate, free chain [lysosome]
   Genes: HPSE

32. (arm) (arm_HMR_7571)
   H2O + hyaluronate → pmet_HMR_7571  (lysosome)
   Genes: KL or GUSB

33. (No1) (HMR_7571No1)
   1.0064e-06 prot_Q9UEF7 [cytosol] + pmet_HMR_7571 [lysosome] → glucuronate [lysosome] + hyaluronan degradation product 1 [lysosome]
   Genes: KL

34. (arm) (arm_HMR_7572)
   H2O + hyaluronan degradation product 1 → pmet_HMR_7572  (lysosome)
   Genes: HEXB or HEXD or HEXA

35. (No1) (HMR_7572No1)
   0.00010443 prot_P07686 [cytosol] + pmet_HMR_7572 [lysosome] → hyaluronan biosynthesis, precursor 1 [lysosome] + N-acetylglucosamine [lysosome]
   Genes: HEXB

36. (No1) (HMR_7573No1)
   2 H2O [lysosome] + hyaluronan biosynthesis, precursor 1 [lysosome] + 1.0064e-06 prot_P08236 [cytosol] → glucuronate [lysosome] + N-acetylglucosamine [lysosome]
   Genes: GUSB

37. (No2) (HMR_7572No2)
   0.00010443 prot_Q8WVB3 [cytosol] + pmet_HMR_7572 [lysosome] → hyaluronan biosynthesis, precursor 1 [lysosome] + N-acetylglucosamine [lysosome]
   Genes: HEXD

38. (No3) (HMR_7572No3)
   0.00010443 prot_P06865 [cytosol] + pmet_HMR_7572 [lysosome] → hyaluronan biosynthesis, precursor 1 [lysosome] + N-acetylglucosamine [lysosome]
   Genes: HEXA

39. (No2) (HMR_7571No2)
   1.0064e-06 prot_P08236 [cytosol] + pmet_HMR_7571 [lysosome] → glucuronate [lysosome] + hyaluronan degradation product 1 [lysosome]
   Genes: GUSB